O-Antigen repeat unit biosynthesis - Pyramidobacter sp. YE332
KEGG pathway pyy00542
Organism: Pyramidobacter sp. YE332 (Prokaryotes > Bacteria > Synergistota > Pyramidobacter)
Projected from a reference pathway through KEGG orthologs, so not all of it need apply to this organism.
Class: Metabolism > Glycan biosynthesis and metabolism

Genes:
- RAH42_06610: MraY family glycosyltransferase [K02851; EC 2.7.8.33, 2.7.8.35]
